Organism: Elaeis guineensis
Source: MapMan bin assignment (PLAZA 5.0)

Genes assigned to this bin (2):
- p5.00_sc00086_p0021
- p5.00_sc00032_p0085

MapMan bin: Lipid metabolism > lipid degradation > triacylglycerol lipase activities > diacyl-/triacylglycerol lipase activities > lipase (Patatin/SDP)
Identifier: 5.7.1.2.1
Parent bin: Lipid metabolism > lipid degradation > triacylglycerol lipase activities > diacyl-/triacylglycerol lipase activities
